# Amino acid metabolism > biosynthesis > shikimate family

Organism: Setaria viridis
Source: MapMan bin assignment (PLAZA 5.0)

Amino acid metabolism > biosynthesis > shikimate family > shikimate pathway (14):
- LOC117838230 (shikimate kinase 1, chloroplastic)
- LOC117839542 (phospho-2-dehydro-3-deoxyheptonate aldolase 1, chloroplastic)
- LOC117840257 (chorismate synthase 2, chloroplastic)
- LOC117844786 (phospho-2-dehydro-3-deoxyheptonate aldolase 2, chloroplastic)
- LOC117845207 (3-dehydroquinate synthase, chloroplastic)
- LOC117847408 (bifunctional 3-dehydroquinate dehydratase/shikimate dehydrogenase, chloroplastic)
- LOC117847917 (probable inactive shikimate kinase like 1, chloroplastic)
- LOC117850395 (bifunctional 3-dehydroquinate dehydratase/shikimate dehydrogenase, chloroplastic)
- LOC117852394 (3-phosphoshikimate 1-carboxyvinyltransferase 2)
- LOC117853898 (shikimate kinase 2, chloroplastic)
- LOC117856077 (bifunctional 3-dehydroquinate dehydratase/shikimate dehydrogenase, chloroplastic)
- LOC117861454 (phospho-2-dehydro-3-deoxyheptonate aldolase 1, chloroplastic)
- LOC117865306 (shikimate kinase 3, chloroplastic)
- Sevir.9G324001

Amino acid metabolism > biosynthesis > shikimate family > phenylalanine and tyrosine (14):
LOC117857181, LOC117846641, Sevir.5G401566, LOC117836772, LOC117851002, LOC117851285, LOC117843254, LOC117862129, LOC117844399, LOC117842941, LOC117840710, LOC117865254, LOC117851355, LOC117852217

Amino acid metabolism > biosynthesis > shikimate family > tryptophan (19):
- LOC117836702 (tryptophan synthase alpha chain)
- LOC117836952 (indole-3-glycerol phosphate lyase, chloroplastic)
- LOC117837918 (anthranilate synthase alpha subunit 2, chloroplastic)
- LOC117838028 (anthranilate synthase beta subunit 2, chloroplastic)
- LOC117838806 (anthranilate synthase alpha subunit 1, chloroplastic)
- LOC117839081 (anthranilate phosphoribosyltransferase, chloroplastic)
- LOC117840141 (tryptophan synthase alpha chain)
- LOC117840822 (tryptophan synthase alpha chain, chloroplastic)
- LOC117842275 (uncharacterized LOC117842275)
- LOC117842557 (uncharacterized LOC117842557)
- LOC117844228 (uncharacterized LOC117844228)
- LOC117845783 (tryptophan synthase alpha chain)
- LOC117852799 (N-(5'-phosphoribosyl)anthranilate isomerase 1, chloroplastic)
- LOC117861030 (indole-3-glycerol phosphate synthase, chloroplastic)
- LOC117861175 (tryptophan synthase beta chain 1)
- LOC117861349 (N-(5'-phosphoribosyl)anthranilate isomerase 1, chloroplastic)
- LOC117862519 (anthranilate synthase beta subunit 1, chloroplastic)
- LOC117864348 (indole-3-glycerol phosphate synthase, chloroplastic)
- Sevir.4G182500

Identifier: 4.1.5
Parent bin: Amino acid metabolism > biosynthesis
Child terms with annotated genes: Amino acid metabolism > biosynthesis > shikimate family > shikimate pathway (14); Amino acid metabolism > biosynthesis > shikimate family > phenylalanine and tyrosine (14); Amino acid metabolism > biosynthesis > shikimate family > tryptophan (19)
